# 676763660 targets

Organism: Sisymbrium irio
Source: PlantRegMap
Method: promoter scan with the factor's binding motif, no further support

Genes with the motif in their promoter (1379):
676773774, 676795026, 676710710, 676746514, 676728118, 676754274, 676777980, 676765568, 676768232, 676728180, 676705628, 676706422, 676762656, 676755312, 676760086, 676742858, 676703868, 676743014, 676788480, 676726068, 676773934, 676766928, 676778730, 676754104, 676793236,
676759514, 676714258, 676716702, 676767652, 676741044, 676773818, 676755350, 676793468, 676769342, 676706930, 676793804, 676732718, 676711022, 676750368, 676701360, 676730864, 676729940, 676780068, 676726502, 676767108, 676716624, 676792032, 676766480, 676792406, 676711242,
676706850, 676735722, 676792012, 676725100, 676706576, 676711292, 676759468, 676748350, 676728378, 676724710, 676730796, 676708020, 676761788, 676728792, 676752340, 676710486, 676776082, 676760638, 676777232, 676774798, 676789366, 676789116, 676697086, 676711878, 676787830,
676717386, 676710068, 676712608, 676723336, 676744396, 676703646, 676766492, 676761638, 676754596, 676775114, 676760192, 676774642, 676752840, 676744398, 676727940, 676706168, 676740164, 676794438, 676706974, 676763476, 676760016, 676771394, 676699576, 676788472, 676728988,
676770338, 676745642, 676732088, 676744892, 676727314, 676710680, 676712858, 676703574, 676705708, 676745744, 676749144, 676779578, 676794758, 676723688, 676713532, 676714842, 676744710, 676736020, 676701324, 676786942, 676775828, 676715390, 676732776, 676740540, 676735826,
676737212, 676733546, 676751924, 676775202, 676760768, 676783180, 676701850, 676714262, 676765998, 676723832, 676713648, 676762494, 676739116, 676721924, 676754136, 676737548, 676754394, 676760476, 676728640, 676758334, 676775074, 676737448, 676749124, 676787622, 676708304,
676792500, 676746594, 676712976, 676759380, 676765296, 676717494, 676787238, 676778144, 676723504, 676760288, 676771520, 676756018, 676781472, 676697398, 676726064, 676748538, 676720422, 676761632, 676734662, 676730452, 676734634, 676709392, 676712864, 676793732, 676749116,
676783210, 676779970, 676750162, 676762250, 676792626, 676742224, 676719228, 676702188, 676717890, 676754782, 676791546, 676709532, 676735566, 676758570, 676788910, 676772048, 676725638, 676706502, 676706640, 676756380, 676789246, 676737850, 676758112, 676703880, 676715548,
676714264, 676708050, 676757584, 676715388, 676782910, 676722640, 676712060, 676708234, 676785006, 676720650, 676794804, 676726618, 676717780, 676716886, 676705120, 676760902, 676768698, 676775222, 676769972, 676743464, 676738324, 676768004, 676788416, 676743156, 676787624,
676758300, 676699056, 676727076, 676721296, 676716164, 676791366, 676697654, 676762424, 676743646, 676780928, 676750278, 676742902, 676756944, 676734920, 676794760, 676769674, 676765820, 676774532, 676712850, 676749960, 676755330, 676743816, 676730730, 676733854, 676708812,
676741556, 676739526, 676703410, 676776080, 676734256, 676789192, 676793650, 676758078, 676712664, 676722302, 676762470, 676736396, 676733226, 676718420, 676760436, 676753626, 676746356, 676705660, 676766620, 676712578, 676739544, 676748526, 676757702, 676734702, 676772404,
676733236, 676760874, 676767692, 676778352, 676734150, 676736346, 676737222, 676703356, 676779156, 676718572, 676726660, 676740378, 676791838, 676773666, 676724108, 676779550, 676761480, 676706266, 676790766, 676711722, 676755900, 676777486, 676712204, 676774692, 676780046,
676793416, 676747636, 676709798, 676742158, 676744958, 676757738, 676789844, 676698752, 676710752, 676783892, 676736016, 676733832, 676703040, 676705468, 676728940, 676749326, 676768722, 676754856, 676715374, 676788286, 676750758, 676716340, 676766852, 676775518, 676710832,
676706794, 676735042, 676745638, 676733682, 676789438, 676709012, 676741970, 676777938, 676771574, 676786776, 676762950, 676705366, 676733360, 676737902, 676754326, 676711788, 676729308, 676728116, 676776440, 676785096, 676751448, 676741528, 676697926, 676734830, 676793224,
676738438, 676764304, 676763862, 676785928, 676726954, 676707838, 676759378, 676748712, 676704198, 676787106, 676751284, 676720862, 676743770, 676761154, 676750914, 676757426, 676782980, 676743486, 676765516, 676729162, 676707814, 676754324, 676759894, 676760904, 676782472,
676704268, 676786820, 676787090, 676713344, 676746864, 676773948, 676735978, 676746872, 676785866, 676761512, 676778504, 676791264, 676740770, 676713832, 676742240, 676776194, 676715524, 676761288, 676746606, 676794766, 676715506, 676741784, 676789104, 676737888, 676722270,
676793686, 676749888, 676746188, 676754454, 676739942, 676742860, 676736840, 676743606, 676773912, 676726964, 676774582, 676725830, 676747706, 676699790, 676709572, 676789930, 676738038, 676709360, 676704970, 676775890, 676730528, 676782242, 676706458, 676794406, 676712186,
676704030, 676783860, 676761236, 676714466, 676754684, 676762064, 676735040, 676777620, 676719110, 676709240, 676735884, 676752718, 676726862, 676784680, 676697170, 676712460, 676704986, 676793742, 676723076, 676713998, 676774902, 676774498, 676766356, 676738732, 676721096,
676719986, 676744270, 676738214, 676720802, 676734832, 676709152, 676737438, 676710072, 676742136, 676734158, 676704238, 676712304, 676793036, 676742296, 676708962, 676767270, 676765318, 676705726, 676760562, 676707396, 676779722, 676787926, 676768266, 676778190, 676732368,
676774980, 676771924, 676712886, 676709016, 676719258, 676792970, 676785854, 676702118, 676699808, 676758118, 676766908, 676791376, 676784924, 676751464, 676720248, 676723356, 676706170, 676771432, 676756426, 676731778, 676701666, 676746698, 676765486, 676777926, 676790108,
676760926, 676742816, 676737488, 676779762, 676714672, 676715268, 676733554, 676782248, 676765934, 676739636, 676712846, 676711498, 676780870, 676771808, 676768730, 676714026, 676700456, 676746488, 676704984, 676746030, 676696508, 676785436, 676730614, 676720460, 676737686,
676709376, 676713738, 676751812, 676730404, 676777764, 676777386, 676761666, 676776532, 676783304, 676735528, 676788542, 676726086, 676771864, 676728442, 676704124, 676771016, 676769734, 676716354, 676728990, 676750958, 676717296, 676723306, 676765150, 676752746, 676736012,
676768802, 676794216, 676725270, 676761210, 676749358, 676702298, 676721204, 676753768, 676728736, 676749362, 676784598, 676765538, 676751258, 676749668, 676711208, 676729828, 676776220, 676756962, 676759848, 676718760, 676761086, 676753114, 676791776, 676768482, 676705842,
676732286, 676741170, 676756836, 676757364, 676775352, 676713394, 676791520, 676788326, 676744332, 676758050, 676765824, 676751510, 676743736, 676784116, 676745448, 676763358, 676779386, 676793112, 676754090, 676726008, 676713352, 676754734, 676748076, 676764754, 676768588,
676708998, 676732588, 676789094, 676769976, 676761812, 676774506, 676766672, 676707000, 676762974, 676762756, 676696404, 676730252, 676789500, 676779580, 676765058, 676754332, 676766000, 676743082, 676722830, 676781596, 676729850, 676783618, 676759928, 676715728, 676793770,
676717252, 676756598, 676697096, 676755066, 676779888, 676751468, 676707422, 676761404, 676715314, 676757488, 676702344, 676732602, 676778206, 676713706, 676759230, 676748522, 676775374, 676792108, 676717312, 676776556, 676771212, 676762786, 676720822, 676704150, 676731820,
676793900, 676733852, 676785868, 676701222, 676742572, 676708158, 676767594, 676706864, 676745548, 676759458, 676727730, 676754388, 676704700, 676720130, 676750224, 676776372, 676715014, 676785898, 676710070, 676762620, 676756906, 676706656, 676759134, 676777430, 676763198,
676710036, 676728244, 676761826, 676733468, 676714276, 676740854, 676779474, 676719686, 676791368, 676728204, 676788288, 676782314, 676731184, 676736632, 676776276, 676720596, 676736864, 676713804, 676775182, 676725812, 676737120, 676769170, 676724030, 676725314, 676749350,
676699258, 676703802, 676762600, 676701096, 676781424, 676760586, 676771200, 676729768, 676722946, 676759678, 676789878, 676759516, 676728938, 676784292, 676774372, 676780522, 676723946, 676714256, 676763270, 676770398, 676758124, 676700058, 676751014, 676765808, 676766494,
676709520, 676772714, 676783538, 676696974, 676777384, 676710008, 676737618, 676750370, 676704812, 676707506, 676704774, 676727732, 676780888, 676751400, 676696720, 676791940, 676734664, 676699112, 676766918, 676763914, 676753634, 676701594, 676739330, 676740162, 676743062,
676788418, 676713288, 676724306, 676726682, 676730152, 676713034, 676730612, 676773524, 676730718, 676725408, 676708808, 676788706, 676786260, 676756296, 676742328, 676752772, 676776894, 676758920, 676728704, 676784910, 676703730, 676708532, 676702648, 676752666, 676793068,
676795028, 676717214, 676739838, 676737042, 676776588, 676706346, 676722738, 676758424, 676772218, 676734640, 676729132, 676697408, 676740214, 676788110, 676791618, 676770236, 676787540, 676711358, 676764800, 676731608, 676743972, 676709958, 676729420, 676780976, 676775354,
676726866, 676715326, 676710672, 676764600, 676732586, 676696528, 676743608, 676780542, 676776128, 676746124, 676789030, 676757282, 676778112, 676794010, 676748188, 676767018, 676755362, 676730348, 676779442, 676763540, 676712872, 676739564, 676771422, 676792950, 676709968,
676760916, 676780144, 676746230, 676761208, 676708960, 676717446, 676757360, 676710854, 676714934, 676716356, 676703284, 676746828, 676726306, 676745810, 676727466, 676709886, 676716166, 676726820, 676743356, 676745138, 676759060, 676722534, 676792186, 676711270, 676769822,
676787828, 676716238, 676712950, 676791128, 676753268, 676748448, 676712826, 676709296, 676756282, 676740170, 676775320, 676736160, 676706986, 676788942, 676770814, 676776528, 676730456, 676722440, 676788468, 676724966, 676698134, 676785198, 676719636, 676732500, 676794328,
676774604, 676748708, 676763390, 676719542, 676710834, 676726190, 676728254, 676763766, 676715726, 676710434, 676757768, 676700440, 676787776, 676770312, 676752848, 676714014, 676777358, 676723364, 676788210, 676766246, 676736010, 676778058, 676757742, 676751274, 676725432,
676785570, 676721876, 676747378, 676761492, 676731892, 676782774, 676769006, 676741478, 676757676, 676792734, 676749570, 676777842, 676703290, 676724070, 676788208, 676705030, 676761656, 676725068, 676779726, 676730136, 676723734, 676754396, 676721952, 676738104, 676733812,
676700706, 676714458, 676769352, 676756462, 676730670, 676764392, 676756828, 676709184, 676742506, 676771074, 676743300, 676724998, 676734968, 676733240, 676773838, 676757934, 676763236, 676745920, 676777872, 676792868, 676708432, 676750524, 676721310, 676708994, 676783902,
676769824, 676725286, 676735942, 676790636, 676725744, 676723900, 676740446, 676773500, 676764520, 676719468, 676789026, 676786104, 676763772, 676757598, 676732578, 676749812, 676723640, 676769192, 676709374, 676787868, 676743056, 676699986, 676744444, 676782630, 676717032,
676731658, 676743392, 676731268, 676778902, 676768572, 676785286, 676750422, 676738744, 676755682, 676725610, 676742570, 676708876, 676774494, 676708086, 676731614, 676788086, 676794496, 676764062, 676720200, 676755940, 676784532, 676763940, 676743930, 676785732, 676714440,
676720902, 676753294, 676708168, 676746764, 676760530, 676713616, 676758224, 676746778, 676741326, 676750728, 676735216, 676793144, 676713982, 676793608, 676741384, 676737552, 676723740, 676697384, 676783776, 676788304, 676730344, 676744982, 676791426, 676756120, 676770744,
676790960, 676772188, 676784544, 676772300, 676732888, 676771584, 676701302, 676729454, 676709610, 676756180, 676699602, 676777684, 676711428, 676784688, 676721312, 676741976, 676707216, 676765018, 676726254, 676735880, 676720012, 676724822, 676733400, 676737564, 676756518,
676727528, 676736876, 676697744, 676729066, 676704390, 676781494, 676727612, 676791372, 676724292, 676775910, 676780266, 676738590, 676788300, 676761530, 676706228, 676749274, 676790224, 676717432, 676762362, 676761042, 676787538, 676711186, 676718296, 676776258, 676753596,
676767190, 676707330, 676766510, 676716968, 676761630, 676707722, 676726870, 676764762, 676700812, 676790054, 676736070, 676765174, 676704516, 676705962, 676720064, 676714524, 676792802, 676761582, 676750380, 676722786, 676722616, 676752664, 676769364, 676746422, 676725472,
676767106, 676707442, 676715400, 676756802, 676769358, 676756686, 676786140, 676735604, 676769888, 676727906, 676768974, 676775136, 676788526, 676706174, 676769042, 676711726, 676787602, 676786212, 676772880, 676743052, 676697266, 676784294, 676722898, 676777142, 676741978,
676720900, 676730988, 676779764, 676717496, 676791664, 676763508, 676738764, 676777482, 676767074, 676767972, 676701916, 676735664, 676760560, 676747584, 676730430, 676729166, 676734526, 676769854, 676753148, 676788518, 676762290, 676786012, 676783406, 676725086, 676717076,
676714920, 676762474, 676778664, 676722762, 676780926, 676785784, 676750254, 676710428, 676731148, 676705786, 676777244, 676747442, 676768554, 676760018, 676746578, 676765038, 676709526, 676767568, 676785056, 676716734, 676790746, 676737740, 676728330, 676750374, 676711724,
676737852, 676748648, 676708886, 676717842, 676754458, 676776540, 676790570, 676769774, 676773288, 676716716, 676767730, 676767536, 676792784, 676787988, 676736164, 676756478, 676790556, 676792188, 676783430, 676732268, 676717824, 676730150, 676744354, 676720298, 676789484,
676785088, 676727698, 676715936, 676786726, 676775834, 676750426, 676730374, 676726308, 676730080, 676777488, 676727690, 676729486, 676751968, 676776202, 676769796, 676778924, 676698454, 676754878, 676744540, 676700146, 676705426, 676781798, 676746860, 676718864, 676738322,
676784782, 676769188, 676757914, 676745292, 676763636, 676741324, 676784298, 676736810, 676727090, 676750032, 676739900, 676705992, 676727012, 676717712, 676768434, 676774998, 676724064, 676785060, 676699372, 676762198, 676710700, 676746938, 676704690, 676763968, 676707444,
676718678, 676708522, 676709422, 676744598, 676774388, 676697742, 676794764, 676714020, 676727104, 676736804, 676764794, 676707658, 676700936, 676712910, 676737582, 676774550, 676791460, 676710100, 676724448, 676727610, 676773928, 676702700, 676723522, 676708554, 676767432,
676744000, 676714706, 676714874, 676771028, 676775970, 676718952, 676791322, 676730224, 676753638, 676728026, 676739826, 676773710, 676789546, 676773332, 676708156, 676704776, 676710884, 676741792, 676748074, 676780676, 676749692, 676769966, 676737596, 676711348, 676759384,
676741724, 676715398, 676697582, 676742900, 676711248, 676760248, 676779678, 676786336, 676749102, 676775564, 676707526, 676791534, 676783620, 676733282, 676771516, 676787192, 676772656, 676730806, 676744680, 676789388, 676697642, 676696558, 676745856, 676697100, 676747924,
676763868, 676793070, 676782990, 676703538, 676767810, 676773876, 676769262, 676744334, 676725840, 676745250, 676723464, 676736866, 676749546, 676786818, 676725728, 676775322, 676702786, 676737214, 676713314, 676709182, 676708996, 676780992, 676742508, 676735180, 676758654,
676718314, 676767044, 676726200, 676742850, 676755076, 676771504, 676769496, 676729818, 676705066, 676766004, 676728644, 676766482, 676791174, 676713094, 676716940, 676794876, 676704452, 676774820, 676782800, 676781076, 676710024, 676708010, 676763620, 676758180, 676752076,
676790572, 676699674, 676756022, 676787262
